Organism: Manihot esculenta
Source: MapMan bin assignment (MapMan store resource 540)

Genes assigned to this bin (1):
- LOC110608447 (protein SLOW WALKER 1)

MapMan bin: Protein biosynthesis > ribosome biogenesis > small ribosomal subunit (SSU) > SSU processome > pre-40S ribosomal subunit nuclear assembly > UtpA module > assembly factor (SWA1)
Identifier: 17.1.3.2.1.2.3
Parent bin: Protein biosynthesis > ribosome biogenesis > small ribosomal subunit (SSU) > SSU processome > pre-40S ribosomal subunit nuclear assembly > UtpA module
